# Pavir.3KG357500 targets (part 2 of 2)

Organism: Panicum virgatum
Source: PlantRegMap

Genes with the motif in their promoter, continued:
Pavir.5NG246400, Pavir.5NG247000, Pavir.5NG254100, Pavir.5NG261700, Pavir.5NG263600, Pavir.5NG275600, Pavir.5NG283500, Pavir.5NG289500, Pavir.5NG295000, Pavir.5NG301500, Pavir.5NG307400, Pavir.5NG309100, Pavir.5NG309400, Pavir.5NG328700, Pavir.5NG329700, Pavir.5NG330100, Pavir.5NG332900, Pavir.5NG341800, Pavir.5NG344500, Pavir.5NG349100, Pavir.5NG356100, Pavir.5NG356300, Pavir.5NG356800, Pavir.5NG357900, Pavir.5NG359800,
Pavir.5NG363800, Pavir.5NG367000, Pavir.5NG370200, Pavir.5NG389600, Pavir.5NG398700, Pavir.5NG403400, Pavir.5NG406700, Pavir.5NG423800, Pavir.5NG435100, Pavir.5NG438800, Pavir.5NG439200, Pavir.5NG441800, Pavir.5NG446600, Pavir.5NG502200, Pavir.5NG514900, Pavir.5NG523800, Pavir.5NG535900, Pavir.5NG543200, Pavir.5NG545400, Pavir.5NG546200, Pavir.5NG557800, Pavir.5NG558400, Pavir.5NG564900, Pavir.5NG579300, Pavir.5NG586400,
Pavir.5NG595400, Pavir.5NG599400, Pavir.5NG600400, Pavir.5NG600500, Pavir.5NG607800, Pavir.5NG620300, Pavir.5NG622200, Pavir.5NG635900, Pavir.5NG636200, Pavir.5NG637100, Pavir.5NG638100, Pavir.6KG004500, Pavir.6KG005200, Pavir.6KG012400, Pavir.6KG012800, Pavir.6KG015000, Pavir.6KG017000, Pavir.6KG018600, Pavir.6KG031800, Pavir.6KG035200, Pavir.6KG039000, Pavir.6KG039900, Pavir.6KG043200, Pavir.6KG047200, Pavir.6KG049800,
Pavir.6KG054600, Pavir.6KG055400, Pavir.6KG059900, Pavir.6KG063600, Pavir.6KG064200, Pavir.6KG065800, Pavir.6KG070400, Pavir.6KG070500, Pavir.6KG090300, Pavir.6KG092000, Pavir.6KG101300, Pavir.6KG101800, Pavir.6KG104900, Pavir.6KG111400, Pavir.6KG115400, Pavir.6KG123500, Pavir.6KG135500, Pavir.6KG140300, Pavir.6KG150500, Pavir.6KG166600, Pavir.6KG170300, Pavir.6KG174900, Pavir.6KG175900, Pavir.6KG176000, Pavir.6KG176100,
Pavir.6KG176200, Pavir.6KG179700, Pavir.6KG181100, Pavir.6KG184900, Pavir.6KG185000, Pavir.6KG193800, Pavir.6KG201000, Pavir.6KG212400, Pavir.6KG212700, Pavir.6KG216400, Pavir.6KG224000, Pavir.6KG224200, Pavir.6KG225800, Pavir.6KG227000, Pavir.6KG230300, Pavir.6KG236100, Pavir.6KG244800, Pavir.6KG246200, Pavir.6KG247900, Pavir.6KG248000, Pavir.6KG249100, Pavir.6KG249300, Pavir.6KG250600, Pavir.6KG254100, Pavir.6KG257000,
Pavir.6KG257100, Pavir.6KG264500, Pavir.6KG271100, Pavir.6KG275600, Pavir.6KG281600, Pavir.6KG290400, Pavir.6KG290600, Pavir.6KG304100, Pavir.6KG306500, Pavir.6KG306900, Pavir.6KG308800, Pavir.6KG309700, Pavir.6KG313900, Pavir.6KG320700, Pavir.6KG333400, Pavir.6KG336000, Pavir.6KG344100, Pavir.6KG346600, Pavir.6KG352600, Pavir.6KG352700, Pavir.6KG355600, Pavir.6KG366100, Pavir.6KG369000, Pavir.6KG370300, Pavir.6KG374900,
Pavir.6KG381600, Pavir.6KG384200, Pavir.6KG384800, Pavir.6KG385100, Pavir.6KG401900, Pavir.6KG407800, Pavir.6KG412600, Pavir.6NG000800, Pavir.6NG000900, Pavir.6NG001800, Pavir.6NG005800, Pavir.6NG007100, Pavir.6NG009000, Pavir.6NG017400, Pavir.6NG028500, Pavir.6NG028600, Pavir.6NG046500, Pavir.6NG057800, Pavir.6NG071300, Pavir.6NG072500, Pavir.6NG074200, Pavir.6NG075500, Pavir.6NG081700, Pavir.6NG083000, Pavir.6NG084800,
Pavir.6NG086000, Pavir.6NG098300, Pavir.6NG105500, Pavir.6NG110400, Pavir.6NG111300, Pavir.6NG126700, Pavir.6NG134300, Pavir.6NG136000, Pavir.6NG143700, Pavir.6NG144800, Pavir.6NG148100, Pavir.6NG148200, Pavir.6NG155400, Pavir.6NG155500, Pavir.6NG160000, Pavir.6NG179000, Pavir.6NG194300, Pavir.6NG203300, Pavir.6NG205100, Pavir.6NG206100, Pavir.6NG211500, Pavir.6NG222700, Pavir.6NG223400, Pavir.6NG227300, Pavir.6NG235000,
Pavir.6NG235500, Pavir.6NG250900, Pavir.6NG256000, Pavir.6NG262000, Pavir.6NG267400, Pavir.6NG270300, Pavir.6NG276500, Pavir.6NG288600, Pavir.6NG301600, Pavir.6NG301700, Pavir.6NG309200, Pavir.6NG309500, Pavir.6NG318800, Pavir.6NG319500, Pavir.6NG319600, Pavir.6NG337600, Pavir.6NG341800, Pavir.6NG347100, Pavir.6NG353200, Pavir.6NG361100, Pavir.6NG361500, Pavir.7KG004400, Pavir.7KG009600, Pavir.7KG011600, Pavir.7KG012600,
Pavir.7KG015400, Pavir.7KG023200, Pavir.7KG023300, Pavir.7KG034600, Pavir.7KG038200, Pavir.7KG038500, Pavir.7KG042700, Pavir.7KG044300, Pavir.7KG045300, Pavir.7KG047800, Pavir.7KG051700, Pavir.7KG053700, Pavir.7KG056800, Pavir.7KG059000, Pavir.7KG061000, Pavir.7KG062000, Pavir.7KG064900, Pavir.7KG065200, Pavir.7KG096000, Pavir.7KG097700, Pavir.7KG108300, Pavir.7KG114900, Pavir.7KG127700, Pavir.7KG132000, Pavir.7KG137500,
Pavir.7KG137600, Pavir.7KG138400, Pavir.7KG139700, Pavir.7KG141200, Pavir.7KG150200, Pavir.7KG151200, Pavir.7KG151300, Pavir.7KG152400, Pavir.7KG152500, Pavir.7KG152600, Pavir.7KG152900, Pavir.7KG154800, Pavir.7KG157000, Pavir.7KG157100, Pavir.7KG157200, Pavir.7KG158100, Pavir.7KG162000, Pavir.7KG163600, Pavir.7KG164200, Pavir.7KG165200, Pavir.7KG165700, Pavir.7KG169000, Pavir.7KG169100, Pavir.7KG173100, Pavir.7KG173200,
Pavir.7KG181200, Pavir.7KG195600, Pavir.7KG196100, Pavir.7KG196200, Pavir.7KG200500, Pavir.7KG203100, Pavir.7KG203700, Pavir.7KG205100, Pavir.7KG209000, Pavir.7KG212500, Pavir.7KG215800, Pavir.7KG231100, Pavir.7KG237000, Pavir.7KG237100, Pavir.7KG250800, Pavir.7KG260100, Pavir.7KG271500, Pavir.7KG277200, Pavir.7KG279400, Pavir.7KG279600, Pavir.7KG279700, Pavir.7KG286800, Pavir.7KG290100, Pavir.7KG291900, Pavir.7KG296300,
Pavir.7KG296800, Pavir.7KG311600, Pavir.7KG316700, Pavir.7KG318000, Pavir.7KG319200, Pavir.7KG319700, Pavir.7KG320800, Pavir.7KG333900, Pavir.7KG334700, Pavir.7KG334900, Pavir.7KG348800, Pavir.7KG349600, Pavir.7KG355900, Pavir.7KG360000, Pavir.7KG365200, Pavir.7KG365300, Pavir.7KG366100, Pavir.7KG369600, Pavir.7KG369900, Pavir.7KG374600, Pavir.7KG376000, Pavir.7KG376400, Pavir.7KG376800, Pavir.7KG378500, Pavir.7KG379800,
Pavir.7KG379900, Pavir.7KG381000, Pavir.7KG382900, Pavir.7KG383200, Pavir.7KG403800, Pavir.7KG407600, Pavir.7KG414700, Pavir.7KG418300, Pavir.7KG424100, Pavir.7KG430400, Pavir.7KG433400, Pavir.7NG005800, Pavir.7NG006400, Pavir.7NG009100, Pavir.7NG009200, Pavir.7NG016300, Pavir.7NG024700, Pavir.7NG028000, Pavir.7NG040500, Pavir.7NG041200, Pavir.7NG066300, Pavir.7NG082000, Pavir.7NG083700, Pavir.7NG085300, Pavir.7NG096300,
Pavir.7NG103100, Pavir.7NG112000, Pavir.7NG121000, Pavir.7NG127300, Pavir.7NG132900, Pavir.7NG137900, Pavir.7NG145300, Pavir.7NG145500, Pavir.7NG148000, Pavir.7NG149700, Pavir.7NG153400, Pavir.7NG154400, Pavir.7NG163500, Pavir.7NG163800, Pavir.7NG164700, Pavir.7NG177200, Pavir.7NG192200, Pavir.7NG195000, Pavir.7NG213200, Pavir.7NG216100, Pavir.7NG229100, Pavir.7NG234000, Pavir.7NG264600, Pavir.7NG269200, Pavir.7NG271200,
Pavir.7NG272300, Pavir.7NG290800, Pavir.7NG291000, Pavir.7NG292400, Pavir.7NG295000, Pavir.7NG298000, Pavir.7NG299800, Pavir.7NG304400, Pavir.7NG310100, Pavir.7NG312100, Pavir.7NG315800, Pavir.7NG320400, Pavir.7NG322900, Pavir.7NG330400, Pavir.7NG339900, Pavir.7NG340000, Pavir.7NG342300, Pavir.7NG369700, Pavir.7NG375400, Pavir.7NG377300, Pavir.7NG379300, Pavir.7NG407200, Pavir.7NG413000, Pavir.7NG419400, Pavir.7NG420600,
Pavir.7NG425300, Pavir.7NG425700, Pavir.7NG425800, Pavir.7NG425900, Pavir.7NG427700, Pavir.7NG434300, Pavir.7NG435400, Pavir.7NG436700, Pavir.7NG439400, Pavir.7NG448400, Pavir.7NG448800, Pavir.8KG001300, Pavir.8KG005200, Pavir.8KG007000, Pavir.8KG017500, Pavir.8KG020800, Pavir.8KG027000, Pavir.8KG028500, Pavir.8KG029900, Pavir.8KG033900, Pavir.8KG035300, Pavir.8KG053200, Pavir.8KG060600, Pavir.8KG062100, Pavir.8KG066100,
Pavir.8KG071000, Pavir.8KG071800, Pavir.8KG090100, Pavir.8KG091500, Pavir.8KG094000, Pavir.8KG095100, Pavir.8KG096500, Pavir.8KG106000, Pavir.8KG107000, Pavir.8KG112600, Pavir.8KG115700, Pavir.8KG116900, Pavir.8KG126800, Pavir.8KG133600, Pavir.8KG133900, Pavir.8KG139200, Pavir.8KG139300, Pavir.8KG139700, Pavir.8KG148600, Pavir.8KG155400, Pavir.8KG156700, Pavir.8KG158300, Pavir.8KG159600, Pavir.8KG160400, Pavir.8KG161500,
Pavir.8KG169400, Pavir.8KG173500, Pavir.8KG178000, Pavir.8KG178600, Pavir.8KG180400, Pavir.8KG181200, Pavir.8KG183700, Pavir.8KG183800, Pavir.8KG184400, Pavir.8KG188200, Pavir.8KG192200, Pavir.8KG192300, Pavir.8KG195700, Pavir.8KG197900, Pavir.8KG217200, Pavir.8KG217500, Pavir.8KG218900, Pavir.8KG219700, Pavir.8KG221000, Pavir.8KG225300, Pavir.8KG225800, Pavir.8KG238000, Pavir.8KG250200, Pavir.8KG250500, Pavir.8KG257700,
Pavir.8KG257800, Pavir.8KG270600, Pavir.8KG281200, Pavir.8KG285600, Pavir.8KG295800, Pavir.8KG298600, Pavir.8KG315400, Pavir.8KG319400, Pavir.8KG320200, Pavir.8KG335000, Pavir.8KG339700, Pavir.8KG341200, Pavir.8KG345100, Pavir.8KG345900, Pavir.8KG350600, Pavir.8KG350700, Pavir.8KG354100, Pavir.8KG363200, Pavir.8KG364600, Pavir.8KG364800, Pavir.8KG380200, Pavir.8KG382900, Pavir.8KG384800, Pavir.8KG386700, Pavir.8KG387100,
Pavir.8KG399900, Pavir.8NG000800, Pavir.8NG012700, Pavir.8NG017700, Pavir.8NG017800, Pavir.8NG020400, Pavir.8NG025600, Pavir.8NG038200, Pavir.8NG042900, Pavir.8NG048900, Pavir.8NG049800, Pavir.8NG080500, Pavir.8NG085200, Pavir.8NG085300, Pavir.8NG100200, Pavir.8NG101200, Pavir.8NG103800, Pavir.8NG105900, Pavir.8NG110000, Pavir.8NG115200, Pavir.8NG115400, Pavir.8NG128900, Pavir.8NG136200, Pavir.8NG137500, Pavir.8NG140900,
Pavir.8NG144200, Pavir.8NG152800, Pavir.8NG154500, Pavir.8NG157700, Pavir.8NG166400, Pavir.8NG172600, Pavir.8NG180400, Pavir.8NG181900, Pavir.8NG182900, Pavir.8NG186400, Pavir.8NG186500, Pavir.8NG195400, Pavir.8NG195500, Pavir.8NG202300, Pavir.8NG218100, Pavir.8NG218800, Pavir.8NG226700, Pavir.8NG226800, Pavir.8NG228600, Pavir.8NG244700, Pavir.8NG245700, Pavir.8NG246600, Pavir.8NG249000, Pavir.8NG253000, Pavir.8NG257900,
Pavir.8NG266400, Pavir.8NG273300, Pavir.8NG277800, Pavir.8NG280200, Pavir.8NG295900, Pavir.8NG306600, Pavir.8NG309200, Pavir.8NG310100, Pavir.8NG315100, Pavir.8NG326200, Pavir.8NG328200, Pavir.8NG330100, Pavir.8NG333500, Pavir.8NG333600, Pavir.8NG338600, Pavir.9KG000200, Pavir.9KG006800, Pavir.9KG015100, Pavir.9KG018800, Pavir.9KG025200, Pavir.9KG036300, Pavir.9KG054900, Pavir.9KG055900, Pavir.9KG058600, Pavir.9KG058700,
Pavir.9KG065700, Pavir.9KG073700, Pavir.9KG075100, Pavir.9KG077000, Pavir.9KG077600, Pavir.9KG078900, Pavir.9KG084800, Pavir.9KG086100, Pavir.9KG087300, Pavir.9KG103200, Pavir.9KG103300, Pavir.9KG104700, Pavir.9KG107300, Pavir.9KG107800, Pavir.9KG108500, Pavir.9KG109200, Pavir.9KG111600, Pavir.9KG115600, Pavir.9KG115700, Pavir.9KG119500, Pavir.9KG130400, Pavir.9KG131100, Pavir.9KG133600, Pavir.9KG133700, Pavir.9KG134100,
Pavir.9KG134200, Pavir.9KG135300, Pavir.9KG136300, Pavir.9KG136800, Pavir.9KG139800, Pavir.9KG144300, Pavir.9KG145700, Pavir.9KG146700, Pavir.9KG151300, Pavir.9KG153500, Pavir.9KG169100, Pavir.9KG169400, Pavir.9KG186500, Pavir.9KG186800, Pavir.9KG189100, Pavir.9KG199800, Pavir.9KG200500, Pavir.9KG204400, Pavir.9KG204900, Pavir.9KG208300, Pavir.9KG209100, Pavir.9KG210200, Pavir.9KG224200, Pavir.9KG242200, Pavir.9KG244000,
Pavir.9KG252300, Pavir.9KG259700, Pavir.9KG259900, Pavir.9KG266100, Pavir.9KG268200, Pavir.9KG274500, Pavir.9KG288200, Pavir.9KG289700, Pavir.9KG290600, Pavir.9KG312800, Pavir.9KG315200, Pavir.9KG321400, Pavir.9KG329100, Pavir.9KG334900, Pavir.9KG341700, Pavir.9KG342600, Pavir.9KG354500, Pavir.9KG357000, Pavir.9KG357300, Pavir.9KG374100, Pavir.9KG377400, Pavir.9KG380800, Pavir.9KG385000, Pavir.9KG387100, Pavir.9KG387200,
Pavir.9KG390300, Pavir.9KG396500, Pavir.9KG400300, Pavir.9KG404200, Pavir.9KG421700, Pavir.9KG424500, Pavir.9KG430500, Pavir.9KG435000, Pavir.9KG437500, Pavir.9KG443400, Pavir.9KG450600, Pavir.9KG452500, Pavir.9KG453600, Pavir.9KG454700, Pavir.9KG459200, Pavir.9KG461300, Pavir.9KG463000, Pavir.9KG469100, Pavir.9KG469500, Pavir.9KG472400, Pavir.9KG479600, Pavir.9KG483500, Pavir.9KG487600, Pavir.9KG494900, Pavir.9KG498100,
Pavir.9KG501600, Pavir.9KG506600, Pavir.9KG509100, Pavir.9KG509500, Pavir.9KG510800, Pavir.9KG512800, Pavir.9KG514000, Pavir.9KG518000, Pavir.9KG518100, Pavir.9KG529300, Pavir.9KG539800, Pavir.9KG545600, Pavir.9KG546500, Pavir.9KG546600, Pavir.9KG548000, Pavir.9KG550300, Pavir.9KG558500, Pavir.9KG559300, Pavir.9KG561400, Pavir.9KG563100, Pavir.9KG564200, Pavir.9KG572100, Pavir.9KG582800, Pavir.9KG585800, Pavir.9KG591400,
Pavir.9KG604900, Pavir.9KG612200, Pavir.9KG614200, Pavir.9KG614700, Pavir.9KG617800, Pavir.9KG633800, Pavir.9KG637500, Pavir.9KG639400, Pavir.9KG640400, Pavir.9KG643000, Pavir.9KG643300, Pavir.9KG649700, Pavir.9NG003100, Pavir.9NG003200, Pavir.9NG005200, Pavir.9NG008000, Pavir.9NG010400, Pavir.9NG013700, Pavir.9NG028700, Pavir.9NG032500, Pavir.9NG034900, Pavir.9NG035000, Pavir.9NG043200, Pavir.9NG047000, Pavir.9NG047600,
Pavir.9NG051900, Pavir.9NG064400, Pavir.9NG074900, Pavir.9NG077400, Pavir.9NG087000, Pavir.9NG089100, Pavir.9NG090900, Pavir.9NG091200, Pavir.9NG092100, Pavir.9NG100700, Pavir.9NG102500, Pavir.9NG103100, Pavir.9NG104400, Pavir.9NG109300, Pavir.9NG122900, Pavir.9NG129200, Pavir.9NG134200, Pavir.9NG135000, Pavir.9NG136700, Pavir.9NG137100, Pavir.9NG143600, Pavir.9NG146500, Pavir.9NG149000, Pavir.9NG161200, Pavir.9NG165400,
Pavir.9NG174600, Pavir.9NG178300, Pavir.9NG184400, Pavir.9NG193300, Pavir.9NG193400, Pavir.9NG206000, Pavir.9NG214900, Pavir.9NG220000, Pavir.9NG221300, Pavir.9NG222700, Pavir.9NG224700, Pavir.9NG224800, Pavir.9NG228100, Pavir.9NG230600, Pavir.9NG230700, Pavir.9NG238500, Pavir.9NG246900, Pavir.9NG247900, Pavir.9NG248500, Pavir.9NG249100, Pavir.9NG254100, Pavir.9NG259500, Pavir.9NG259600, Pavir.9NG261200, Pavir.9NG262000,
Pavir.9NG265400, Pavir.9NG276700, Pavir.9NG277200, Pavir.9NG279000, Pavir.9NG291000, Pavir.9NG295200, Pavir.9NG301600, Pavir.9NG309800, Pavir.9NG326600, Pavir.9NG327000, Pavir.9NG329400, Pavir.9NG341000, Pavir.9NG342200, Pavir.9NG349100, Pavir.9NG352800, Pavir.9NG358900, Pavir.9NG363800, Pavir.9NG376500, Pavir.9NG377100, Pavir.9NG382900, Pavir.9NG383600, Pavir.9NG389200, Pavir.9NG400000, Pavir.9NG400900, Pavir.9NG402900,
Pavir.9NG405300, Pavir.9NG405400, Pavir.9NG407300, Pavir.9NG408300, Pavir.9NG423000, Pavir.9NG425100, Pavir.9NG447400, Pavir.9NG449200, Pavir.9NG466500, Pavir.9NG474100, Pavir.9NG475800, Pavir.9NG476400, Pavir.9NG487000, Pavir.9NG511600, Pavir.9NG512600, Pavir.9NG514200, Pavir.9NG518500, Pavir.9NG518600, Pavir.9NG518700, Pavir.9NG518800, Pavir.9NG525400, Pavir.9NG529500, Pavir.9NG542400, Pavir.9NG543000, Pavir.9NG546100,
Pavir.9NG552700, Pavir.9NG558600, Pavir.9NG565600, Pavir.9NG588000, Pavir.9NG589700, Pavir.9NG593000, Pavir.9NG603500, Pavir.9NG604100, Pavir.9NG606600, Pavir.9NG608100, Pavir.9NG608400, Pavir.9NG617500, Pavir.9NG618800, Pavir.9NG619800, Pavir.9NG621300, Pavir.9NG628500, Pavir.9NG629200, Pavir.9NG630000, Pavir.9NG630700, Pavir.9NG644000, Pavir.9NG653500, Pavir.9NG656300, Pavir.9NG663700, Pavir.9NG672100, Pavir.9NG672500,
Pavir.9NG678300, Pavir.9NG682500, Pavir.9NG687300, Pavir.9NG694100, Pavir.9NG696000, Pavir.9NG698300, Pavir.9NG700400, Pavir.9NG709500, Pavir.9NG710600, Pavir.9NG711000, Pavir.9NG725300, Pavir.9NG727100, Pavir.9NG730300, Pavir.9NG734900, Pavir.9NG740000, Pavir.9NG750600, Pavir.9NG751100, Pavir.9NG754300, Pavir.9NG760800, Pavir.9NG769600, Pavir.9NG771100, Pavir.9NG771400, Pavir.9NG777700, Pavir.9NG778100, Pavir.9NG785200,
Pavir.9NG786100, Pavir.9NG789900, Pavir.9NG790200, Pavir.9NG800500, Pavir.9NG803900, Pavir.9NG804600, Pavir.9NG806600, Pavir.9NG807300, Pavir.9NG813500, Pavir.9NG819500, Pavir.9NG819900, Pavir.9NG828400, Pavir.9NG837400, Pavir.9NG837500, Pavir.9NG837600, Pavir.9NG841000, Pavir.9NG849700, Pavir.J001000, Pavir.J006600, Pavir.J009200, Pavir.J011500, Pavir.J029400, Pavir.J030200, Pavir.J047700, Pavir.J052900,
Pavir.J053500, Pavir.J054400, Pavir.J054600, Pavir.J063700, Pavir.J065400, Pavir.J069400, Pavir.J072300, Pavir.J078100, Pavir.J089400, Pavir.J104900, Pavir.J106300, Pavir.J124300, Pavir.J125000, Pavir.J125500, Pavir.J128600, Pavir.J156000, Pavir.J156200, Pavir.J159000, Pavir.J161600, Pavir.J177600, Pavir.J200800, Pavir.J210500, Pavir.J211400, Pavir.J211700, Pavir.J213100,
Pavir.J217000, Pavir.J220200, Pavir.J250900, Pavir.J264700, Pavir.J266200, Pavir.J271100, Pavir.J272700, Pavir.J273500, Pavir.J287300, Pavir.J296000, Pavir.J302600, Pavir.J303000, Pavir.J307300, Pavir.J310700, Pavir.J319700, Pavir.J319800, Pavir.J322300, Pavir.J329700, Pavir.J337400, Pavir.J352500, Pavir.J355400, Pavir.J360900, Pavir.J369100, Pavir.J369200, Pavir.J369300,
Pavir.J373600, Pavir.J375600, Pavir.J388200, Pavir.J400000, Pavir.J405600, Pavir.J410300, Pavir.J410900, Pavir.J421600, Pavir.J423000, Pavir.J430000, Pavir.J432600, Pavir.J445900, Pavir.J447200, Pavir.J458300, Pavir.J465300, Pavir.J468100, Pavir.J503500, Pavir.J506500, Pavir.J516200, Pavir.J528800, Pavir.J532400, Pavir.J534400, Pavir.J541300, Pavir.J543400, Pavir.J553300,
Pavir.J559800, Pavir.J567400, Pavir.J585300, Pavir.J590600, Pavir.J593800, Pavir.J593900, Pavir.J598400, Pavir.J607500, Pavir.J624800, Pavir.J639500, Pavir.J642300, Pavir.J645300, Pavir.J647100, Pavir.J655700, Pavir.J659600, Pavir.J668400, Pavir.J669500, Pavir.J672000, Pavir.J672100, Pavir.J684500, Pavir.J688900, Pavir.J696200, Pavir.J708300, Pavir.J711600, Pavir.J718000,
Pavir.J722200, Pavir.J725600, Pavir.J732300, Pavir.J732500, Pavir.J735100, Pavir.J739300, Pavir.J742200, Pavir.J749000, Pavir.J766300, Pavir.J766400, Pavir.J791100
